L-proline degradation into L-glutamate in Halosegnis rubeus

Class: Amino-acid degradation. Proteins placed by automatic annotation (unreviewed entries).

Sub-pathway: L-glutamate from L-proline
Step 1 of 2: proline dehydrogenase (EC 1.5.5.2). Genes: DM867_04420 (A0A5N5UBS0)
  L-proline + a quinone = (S)-1-pyrroline-5-carboxylate + a quinol + H(+) [RHEA:23784]
